Pathway: Biotin metabolism - Aneurinibacillus soli
KEGG pathway asoc00780
Organism: Aneurinibacillus soli (Prokaryotes > Bacteria > Bacilli > Aneurinibacillus)
The steps and any description are KEGG's general ones. This genome's genes are matched to them by orthology.
Class: Metabolism > Metabolism of cofactors and vitamins

[Biotin biosynthesis, pimeloyl-ACP/CoA => biotin (module M00123, complete in this genome)]
(1) Pimeloyl-[acyl-carrier protein] => 8-Amino-7-oxononanoate. Pimeloyl-[acyl-carrier protein] + L-Alanine <=> 8-Amino-7-oxononanoate + Acyl-carrier protein + CO2 (R10124, EC 2.3.1.47). Catalysed by 8-amino-7-oxononanoate synthase: bioF (CB4_02729).
(2) New starting compound: Pimeloyl-CoA => 8-Amino-7-oxononanoate. Pimeloyl-CoA + L-Alanine <=> 8-Amino-7-oxononanoate + CoA + CO2 (R03210, EC 2.3.1.47). Catalysed by 8-amino-7-oxononanoate synthase: bioF.
(3) 8-Amino-7-oxononanoate => 7,8-Diaminononanoate. S-Adenosyl-L-methionine + 8-Amino-7-oxononanoate <=> S-Adenosyl-4-methylthio-2-oxobutanoate + 7,8-Diaminononanoate (R03231, EC 2.6.1.62). Catalysed by adenosylmethionine---8-amino-7-oxononanoate aminotransferase: bioK (CB4_03000).
(4) 7,8-Diaminononanoate => Dethiobiotin. ATP + 7,8-Diaminononanoate + CO2 <=> ADP + Orthophosphate + Dethiobiotin (R03182, EC 6.3.3.3). Catalysed by dethiobiotin synthetase: bioD (CB4_02999).
(5) Dethiobiotin => Biotin. Dethiobiotin + Sulfur donor + 2 S-Adenosyl-L-methionine + 2 e- + 2 H+ <=> Biotin + 2 L-Methionine + 2 5'-Deoxyadenosine (R01078, EC 2.8.1.6). Catalysed by biotin synthase: bioB (CB4_01113).

[Pimeloyl-ACP biosynthesis, BioC-BioH pathway, malonyl-ACP => pimeloyl-ACP (module M00572, partly present)]
(1) Malonyl-[acyl-carrier protein] => Malonyl-[acp] methyl ester. Reaction R09543. No gene is listed for this step.
(2) Malonyl-[acp] methyl ester => 3-Ketoglutaryl-[acp] methyl ester. Malonyl-[acp] methyl ester + Malonyl-[acyl-carrier protein] <=> 3-Ketoglutaryl-[acp] methyl ester + CO2 + Acyl-carrier protein (R10115, EC 2.3.1.179). Catalysed by 3-oxoacyl-[acyl-carrier-protein] synthase II: CB4_01952, fabF (CB4_01739).
(3) 3-Ketoglutaryl-[acp] methyl ester => 3-Hydroxyglutaryl-[acp] methyl ester. 3-Ketoglutaryl-[acp] methyl ester + NADPH + H+ <=> 3-Hydroxyglutaryl-[acp] methyl ester + NADP+ (R10116, EC 1.1.1.100). Catalysed by 3-oxoacyl-[acyl-carrier protein] reductase: fabG_2 (CB4_01419), fabG_1 (CB4_01018), fabG_7 (CB4_03652), fabG_4 (CB4_03008), fabG_6 (CB4_03460), fabG_3 (CB4_01737).
(4) 3-Hydroxyglutaryl-[acp] methyl ester => Enoylglutaryl-[acp] methyl ester. Reaction R10117. No gene is listed for this step.
(5) Enoylglutaryl-[acp] methyl ester => Glutaryl-[acp] methyl ester. Enoylglutaryl-[acp] methyl ester + NADPH + H+ <=> Glutaryl-[acp] methyl ester + NADP+ (R10118, EC 1.3.1.10). Catalysed by enoyl-[acyl-carrier protein] reductase I: fabI_2 (CB4_02733), fabI_1 (CB4_01616).
(6) Glutaryl-[acp] methyl ester => 3-Ketopimeloyl-[acp] methyl ester. Glutaryl-[acp] methyl ester + Malonyl-[acyl-carrier protein] <=> 3-Ketopimeloyl-[acp] methyl ester + CO2 + Acyl-carrier protein (R10119, EC 2.3.1.179). Catalysed by 3-oxoacyl-[acyl-carrier-protein] synthase II: CB4_01952, fabF.
(7) 3-Ketopimeloyl-[acp] methyl ester => 3-Hydroxypimeloyl-[acp] methyl ester. 3-Ketopimeloyl-[acp] methyl ester + NADPH + H+ <=> 3-Hydroxypimeloyl-[acp] methyl ester + NADP+ (R10120, EC 1.1.1.100). Catalysed by 3-oxoacyl-[acyl-carrier protein] reductase: fabG_2, fabG_1, fabG_7, fabG_4, fabG_6, fabG_3.
(8) 3-Hydroxypimeloyl-[acp] methyl ester => Enoylpimeloyl-[acp] methyl ester. Reaction R10121. No gene is listed for this step.
(9) Enoylpimeloyl-[acp] methyl ester => Pimeloyl-[acyl-carrier protein] methyl ester. Enoylpimeloyl-[acp] methyl ester + NADPH + H+ <=> Pimeloyl-[acyl-carrier protein] methyl ester + NADP+ (R10122, EC 1.3.1.10). Catalysed by enoyl-[acyl-carrier protein] reductase I: fabI_2, fabI_1.
(10) Pimeloyl-[acyl-carrier protein] methyl ester => Pimeloyl-[acyl-carrier protein]. Reaction R09725. No gene is listed for this step.

[Further reactions]
- Pimelate => Pimeloyl-CoA. ATP + Pimelate + CoA <=> AMP + Diphosphate + Pimeloyl-CoA (R03209, EC 6.2.1.14). Catalysed by 6-carboxyhexanoate--CoA ligase: bioW (CB4_02730).
- Long-chain acyl-[acyl-carrier protein] => Pimeloyl-[acyl-carrier protein]. Long-chain acyl-[acyl-carrier protein] + 2 Reduced flavodoxin + 3 Oxygen <=> Pimeloyl-[acyl-carrier protein] + n-Alkanal + 2 Oxidized flavodoxin + 3 H2O (R10123, EC 1.14.14.46). Catalysed by pimeloyl-[acyl-carrier protein] synthase: bioI (CB4_02728).
- 8-Amino-7-(carboxyamino)nonanoate => Dethiobiotin. 8-Amino-7-(carboxyamino)nonanoate + ATP <=> Dethiobiotin + ADP + Orthophosphate (R12934, EC 6.3.3.3). Catalysed by dethiobiotin synthetase: bioD.
- Biotin => Biotinyl-5'-AMP. ATP + Biotin <=> Diphosphate + Biotinyl-5'-AMP (R01074, EC 6.3.4.15). Catalysed by BirA family transcriptional regulator, biotin operon repressor / biotin---[acetyl-CoA-carboxylase] ligase: birA (CB4_03037).
- Biotinyl-5'-AMP => Holo-[carboxylase]. Biotinyl-5'-AMP + Apo-[carboxylase] <=> AMP + Holo-[carboxylase] (R05145, EC 6.3.4.15). Catalysed by BirA family transcriptional regulator, biotin operon repressor / biotin---[acetyl-CoA-carboxylase] ligase: birA.

[Modules complete in this genome]
- Biotin biosynthesis, pimeloyl-ACP/CoA => biotin (M00123)
- Biotin biosynthesis, BioW pathway, pimelate => pimeloyl-CoA => biotin (M00577)
